Glycogen metabolism in Neomonachus schauinslandi

Class: Glycan biosynthesis. Proteins placed by automatic annotation (unreviewed entries).

Other members. Genes: PHKB (A0A2Y9IBY8), PHKA1 (A0A8M1M0U4), PHKA2 (A0A8M1M1N0)
